Protein modification > phosphorylation > protein tyrosine phosphatase (PTP) superfamily > PTP phosphatase (SSU72)
Setaria viridis, MapMan bin assignment (PLAZA 5.0)

Identifier: 18.4.24.3
Parent bin: Protein modification > phosphorylation > protein tyrosine phosphatase (PTP) superfamily

Genes assigned to this bin (1):
- LOC117865271 (uncharacterized LOC117865271)
